MapMan bin: Coenzyme metabolism > iron-sulfur cluster assembly machinery > plastidial SUF system > transfer phase > redox-dependent regulator (BolA4)
Species: Brachypodium distachyon
Database: MapMan bin assignment (PLAZA 5.0)
Identifier: 7.11.1.2.5
Parent bin: Coenzyme metabolism > iron-sulfur cluster assembly machinery > plastidial SUF system > transfer phase

Genes assigned to this bin (1):
- LOC100828772 (protein BOLA4, chloroplastic/mitochondrial)
